Organism: Lysinibacillus composti. Proteins placed by automatic annotation (unreviewed entries).

Sub-pathway: CTP from cytidine
Step 1 of 3: uridine/cytidine kinase (EC 2.7.1.48). Genes: udk (EBB45_02290, A0A3N9UK89)
  uridine + ATP = UMP + ADP + H(+) [RHEA:16825]
  cytidine + ATP = CMP + ADP + H(+) [RHEA:24674]

Pathway: CTP biosynthesis via salvage pathway (pyrimidine metabolism) in Lysinibacillus composti.
